Organism: Gluconacetobacter johannae. Proteins placed by automatic annotation (unreviewed entries).

Member: enoyl-[acyl-carrier-protein] reductase (NADH) (EC 1.3.1.9). Genes: fabI (HLH21_11290, A0A7W4J8G0)
  a 2,3-saturated acyl-[ACP] + NAD(+) = a (2E)-enoyl-[ACP] + NADH + H(+) [RHEA:10240]
Member: beta-ketoacyl-[acyl-carrier-protein] synthase III (EC 2.3.1.180). Genes: fabH (HLH21_08420, A0A7W4J742)
  malonyl-[ACP] + acetyl-CoA + H(+) = 3-oxobutanoyl-[ACP] + CO2 + CoA [RHEA:12080]
Member: 3-oxoacyl-[acyl-carrier-protein] reductase (EC 1.1.1.100). Genes: fabG (HLH21_07860, A0A7W4J756)
  a (3R)-hydroxyacyl-[ACP] + NADP(+) = a 3-oxoacyl-[ACP] + NADPH + H(+) [RHEA:17397]
Member: beta-ketoacyl-[acyl-carrier-protein] synthase I (EC 2.3.1.41); beta-ketoacyl-[acyl-carrier-protein] synthase II (EC 2.3.1.179). Genes: fabF (HLH21_07850, A0A7W4J7H2)
  a fatty acyl-[ACP] + malonyl-[ACP] + H(+) = a 3-oxoacyl-[ACP] + holo-[ACP] + CO2 [RHEA:22836]
  (9Z)-hexadecenoyl-[ACP] + malonyl-[ACP] + H(+) = 3-oxo-(11Z)-octadecenoyl-[ACP] + holo-[ACP] + CO2 [RHEA:55040]
Other members. Genes: HLH21_02705 (A0A7W4J501), acpP (HLH21_07855, A0A7W4J6X4), HLH21_02125 (A0A7W4P5D1)

Pathway: fatty acid biosynthesis (lipid metabolism) in Gluconacetobacter johannae.
